L-isoleucine biosynthesis in Rubellimicrobium thermophilum DSM 16684

Class: Amino-acid biosynthesis. Proteins placed by automatic annotation (unreviewed entries).

Sub-pathway: 2-oxobutanoate from pyruvate
Step 1 of 3: (R)-citramalate synthase (EC 2.3.3.21). Genes: ruthe_01260 (S9S8F1)
  pyruvate + acetyl-CoA + H2O = (3R)-citramalate + CoA + H(+) [RHEA:19045]

Sub-pathway: L-isoleucine from 2-oxobutanoate
Step 1 of 4: acetolactate synthase (EC 2.2.1.6). Genes: ruthe_01664 (S9R1W7), ruthe_01663 (S9R217)
  2 pyruvate + H(+) = (2S)-2-acetolactate + CO2 [RHEA:25249]
Step 2 of 4: ketol-acid reductoisomerase (NADP(+)) (EC 1.1.1.86); ketol-acid reductoisomerase [NAD(P)(+)] (EC 1.1.1.383). Genes: ilvC (ruthe_00310, S9SBY0)
  (2R)-2,3-dihydroxy-3-methylbutanoate + NADP(+) = (2S)-2-acetolactate + NADPH + H(+) [RHEA:22068]
  (2R,3R)-2,3-dihydroxy-3-methylpentanoate + NADP(+) = (S)-2-ethyl-2-hydroxy-3-oxobutanoate + NADPH + H(+) [RHEA:13493]
Step 4 of 4: branched-chain-amino-acid transaminase (EC 2.6.1.42). Genes: ilvE (ruthe_02721, S9SA51)
  L-valine + 2-oxoglutarate = 3-methyl-2-oxobutanoate + L-glutamate [RHEA:24813]
  L-isoleucine + 2-oxoglutarate = (S)-3-methyl-2-oxopentanoate + L-glutamate [RHEA:24801]
  L-leucine + 2-oxoglutarate = 4-methyl-2-oxopentanoate + L-glutamate [RHEA:18321]
